Organism: Musa acuminata
Source: PlantRegMap (part 10 of 10)
Method: promoter scan with the factor's binding motif, no further support

Genes with the motif in their promoter, continued:
GSMUA_Achr10G23310_001, GSMUA_Achr8G15670_001, GSMUA_Achr3G20430_001, GSMUA_Achr4G00800_001, GSMUA_Achr10G11630_001, GSMUA_Achr4G11430_001, GSMUA_Achr7G08840_001, GSMUA_Achr2G05140_001, GSMUA_Achr1G26640_001, GSMUA_Achr4G03970_001, GSMUA_Achr3G30120_001, GSMUA_Achr6G24240_001, GSMUA_Achr2G15570_001, GSMUA_Achr6G11370_001, GSMUA_Achr9G13500_001, GSMUA_Achr9G23030_001, GSMUA_Achr11G08210_001, GSMUA_AchrUn_randomG02180_001, GSMUA_Achr4G12560_001, GSMUA_Achr1G22330_001, GSMUA_Achr2G13950_001, GSMUA_Achr4G33060_001, GSMUA_Achr8G22890_001, GSMUA_Achr6G01170_001, GSMUA_Achr6G12310_001,
GSMUA_Achr2G18350_001, GSMUA_Achr5G20630_001, GSMUA_Achr3G21090_001, GSMUA_Achr7G12300_001, GSMUA_Achr7G27572_001, GSMUA_Achr8G13810_001, GSMUA_Achr4G22930_001, GSMUA_Achr8G32720_001, GSMUA_Achr7G09910_001, GSMUA_Achr4G16720_001, GSMUA_Achr3G27100_001, GSMUA_Achr9G29112_001, GSMUA_Achr2G07340_001, GSMUA_Achr11G04250_001, GSMUA_Achr8G19540_001, GSMUA_Achr11G18710_001, GSMUA_Achr9G09270_001, GSMUA_Achr3G26090_001, GSMUA_Achr2G20020_001, GSMUA_Achr7G10910_001, GSMUA_Achr9G09320_001, GSMUA_Achr7G16910_001, GSMUA_Achr10G14410_001, GSMUA_Achr2G17280_001, GSMUA_Achr1G16200_001,
GSMUA_Achr5G01110_001, GSMUA_Achr8G12360_001, GSMUA_Achr2G15200_001, GSMUA_Achr3G13800_001, GSMUA_Achr6G31320_001, GSMUA_Achr8G18440_001, GSMUA_Achr7G06780_001, GSMUA_Achr11G23560_001, GSMUA_Achr8G32240_001, GSMUA_Achr11G21590_001, GSMUA_Achr5G07700_001, GSMUA_AchrUn_randomG06440_001, GSMUA_Achr6G27480_001, GSMUA_Achr7G10370_001, GSMUA_Achr6G03590_001, GSMUA_Achr1G13310_001, GSMUA_Achr5G24110_001, GSMUA_Achr8G13480_001, GSMUA_Achr4G17800_001, GSMUA_Achr4G10060_001, GSMUA_Achr2G17920_001, GSMUA_Achr9G11110_001, GSMUA_Achr10G21910_001, GSMUA_Achr9G12160_001, GSMUA_AchrUn_randomG01630_001,
GSMUA_Achr6G07090_001, GSMUA_AchrUn_randomG10080_001, GSMUA_Achr6G28190_001, GSMUA_AchrUn_randomG04510_001, GSMUA_Achr5G02310_001, GSMUA_Achr2G06400_001, GSMUA_Achr4G04340_001, GSMUA_Achr11G18760_001, GSMUA_Achr9G16140_001, GSMUA_AchrUn_randomG25740_001, GSMUA_Achr6G32110_001, GSMUA_Achr6G05300_001, GSMUA_Achr10G21160_001, GSMUA_Achr2G08110_001, GSMUA_Achr3G22960_001, GSMUA_Achr3G20920_001, GSMUA_Achr3G08640_001, GSMUA_Achr2G16920_001, GSMUA_Achr11G21920_001, GSMUA_Achr8G07670_001, GSMUA_Achr8G07040_001, GSMUA_Achr1G08220_001, GSMUA_Achr5G22300_001, GSMUA_Achr1G26050_001, GSMUA_Achr4G27010_001,
GSMUA_Achr7G22550_001, GSMUA_Achr9G18730_001, GSMUA_Achr4G17940_001, GSMUA_Achr11G17370_001, GSMUA_Achr7G12900_001, GSMUA_Achr5G27480_001, GSMUA_Achr8G09670_001, GSMUA_Achr11G03230_001, GSMUA_Achr11G22950_001, GSMUA_Achr6G02630_001, GSMUA_Achr4G28560_001, GSMUA_Achr10G10630_001, GSMUA_Achr4G28210_001, GSMUA_Achr1G19480_001, GSMUA_Achr6G12300_001, GSMUA_Achr11G17070_001, GSMUA_Achr7G01640_001, GSMUA_Achr3G16260_001, GSMUA_Achr10G19590_001, GSMUA_Achr3G07870_001, GSMUA_Achr2G21130_001, GSMUA_Achr6G31530_001, GSMUA_Achr3G00360_001, GSMUA_Achr5G09380_001, GSMUA_Achr8G09010_001,
GSMUA_Achr3G02090_001, GSMUA_Achr11G01340_001, GSMUA_AchrUn_randomG19630_001, GSMUA_Achr3G18875_001, GSMUA_Achr3G00430_001, GSMUA_Achr7G05260_001, GSMUA_Achr3G22040_001, GSMUA_Achr3G25010_001, GSMUA_Achr3G04360_001, GSMUA_Achr11G00350_001, GSMUA_Achr9G24960_001, GSMUA_Achr3G03510_001, GSMUA_Achr1G19890_001, GSMUA_Achr3G29850_001, GSMUA_Achr9G30800_001, GSMUA_Achr4G17500_001, GSMUA_Achr10G26800_001, GSMUA_Achr11G06000_001, GSMUA_Achr5G07320_001, GSMUA_Achr2G18620_001, GSMUA_Achr4G31710_001, GSMUA_Achr2G17300_001, GSMUA_Achr1G26680_001, GSMUA_Achr8G08990_001, GSMUA_Achr8G00120_001,
GSMUA_Achr11G26400_001, GSMUA_Achr3G17040_001, GSMUA_Achr7G07170_001, GSMUA_Achr3G12770_001, GSMUA_Achr10G03910_001, GSMUA_Achr6G35620_001, GSMUA_Achr6G10980_001, GSMUA_Achr6G06790_001, GSMUA_Achr5G12080_001, GSMUA_Achr8G31210_001, GSMUA_Achr5G24210_001, GSMUA_Achr10G01700_001, GSMUA_Achr2G02330_001, GSMUA_Achr1G10160_001, GSMUA_AchrUn_randomG01680_001, GSMUA_Achr11G02980_001, GSMUA_Achr11G03180_001, GSMUA_AchrUn_randomG26070_001, GSMUA_Achr3G26210_001, GSMUA_AchrUn_randomG07390_001, GSMUA_Achr8G30660_001, GSMUA_Achr2G03632_001, GSMUA_Achr3G10760_001, GSMUA_AchrUn_randomG07330_001, GSMUA_Achr3G07930_001,
GSMUA_Achr8G14930_001, GSMUA_Achr9G01900_001, GSMUA_Achr8G30000_001, GSMUA_Achr11G15590_001, GSMUA_Achr9G26350_001, GSMUA_Achr11G24870_001, GSMUA_Achr5G27690_001, GSMUA_Achr4G25810_001, GSMUA_Achr5G09400_001, GSMUA_Achr2G10390_001, GSMUA_Achr7G25150_001, GSMUA_AchrUn_randomG28520_001, GSMUA_Achr7G05860_001, GSMUA_Achr1G25400_001, GSMUA_Achr7G00920_001, GSMUA_Achr1G25990_001, GSMUA_Achr4G10030_001, GSMUA_Achr9G30530_001, GSMUA_Achr1G09500_001, GSMUA_Achr8G17210_001, GSMUA_Achr6G22220_001, GSMUA_AchrUn_randomG10140_001, GSMUA_Achr3G02700_001, GSMUA_Achr7G18440_001, GSMUA_Achr6G27550_001,
GSMUA_Achr3G15840_001, GSMUA_Achr1G17200_001, GSMUA_Achr3G16610_001, GSMUA_Achr10G18180_001, GSMUA_Achr2G21222_001, GSMUA_AchrUn_randomG13500_001, GSMUA_Achr11G09460_001, GSMUA_Achr4G23520_001, GSMUA_Achr7G15030_001, GSMUA_Achr4G20740_001, GSMUA_Achr8G29473_001, GSMUA_Achr9G11240_001, GSMUA_Achr8G08260_001, GSMUA_Achr10G03290_001, GSMUA_Achr2G13670_001, GSMUA_Achr6G05990_001, GSMUA_Achr2G03600_001, GSMUA_Achr5G14380_001, GSMUA_Achr8G03680_001, GSMUA_Achr6G18450_001, GSMUA_Achr10G11180_001, GSMUA_Achr5G27990_001, GSMUA_Achr3G11120_001, GSMUA_Achr9G08850_001, GSMUA_Achr6G13520_001,
GSMUA_Achr2G12360_001, GSMUA_Achr7G26640_001, GSMUA_Achr9G18090_001, GSMUA_Achr1G01780_001, GSMUA_Achr10G02630_001, GSMUA_Achr6G13610_001, GSMUA_Achr11G01840_001, GSMUA_Achr8G15650_001, GSMUA_Achr8G20610_001, GSMUA_Achr9G13080_001, GSMUA_Achr9G20750_001, GSMUA_AchrUn_randomG23040_001, GSMUA_Achr7G24770_001, GSMUA_Achr8G05700_001, GSMUA_Achr3G10010_001, GSMUA_AchrUn_randomG19350_001, GSMUA_Achr9G11710_001, GSMUA_Achr6G27770_001, GSMUA_Achr3G18150_001, GSMUA_Achr6G16380_001, GSMUA_Achr4G32010_001, GSMUA_AchrUn_randomG18110_001, GSMUA_Achr5G14250_001, GSMUA_Achr9G00670_001, GSMUA_Achr4G15400_001,
GSMUA_Achr1G26240_001, GSMUA_Achr7G07770_001, GSMUA_Achr8G16410_001, GSMUA_AchrUn_randomG16020_001, GSMUA_AchrUn_randomG20080_001, GSMUA_Achr3G10750_001, GSMUA_Achr6G13140_001, GSMUA_Achr1G28150_001, GSMUA_Achr4G21060_001, GSMUA_Achr8G31990_001, GSMUA_Achr7G12490_001, GSMUA_Achr11G18250_001, GSMUA_Achr10G02040_001, GSMUA_Achr1G14930_001, GSMUA_Achr8G21270_001, GSMUA_Achr6G15200_001, GSMUA_Achr5G00990_001, GSMUA_Achr1G00240_001, GSMUA_Achr7G20990_001, GSMUA_Achr3G29980_001, GSMUA_Achr6G02040_001, GSMUA_Achr11G02530_001, GSMUA_Achr6G25890_001, GSMUA_Achr5G07930_001, GSMUA_Achr7G02490_001,
GSMUA_Achr4G21560_001, GSMUA_Achr6G28550_001, GSMUA_Achr6G22870_001, GSMUA_Achr9G16790_001, GSMUA_Achr2G07010_001, GSMUA_Achr3G06100_001, GSMUA_Achr8G00930_001, GSMUA_Achr2G16220_001, GSMUA_Achr4G09690_001, GSMUA_Achr4G15640_001, GSMUA_Achr2G16350_001, GSMUA_Achr5G05790_001, GSMUA_Achr4G20020_001, GSMUA_AchrUn_randomG24560_001, GSMUA_AchrUn_randomG13210_001, GSMUA_Achr11G16930_001, GSMUA_Achr10G31260_001, GSMUA_Achr7G07590_001, GSMUA_Achr2G09890_001, GSMUA_Achr11G26000_001, GSMUA_Achr2G22870_001, GSMUA_Achr11G07360_001, GSMUA_Achr3G02900_001, GSMUA_Achr3G27840_001, GSMUA_Achr2G16310_001,
GSMUA_Achr7G24890_001, GSMUA_Achr11G23360_001, GSMUA_Achr9G07830_001, GSMUA_Achr9G20140_001, GSMUA_Achr1G27470_001, GSMUA_Achr2G08260_001, GSMUA_Achr3G31390_001, GSMUA_Achr11G11350_001, GSMUA_Achr9G02050_001, GSMUA_AchrUn_randomG03550_001, GSMUA_Achr11G14950_001, GSMUA_Achr10G30800_001, GSMUA_Achr6G23050_001, GSMUA_Achr7G03420_001, GSMUA_Achr6G07280_001, GSMUA_Achr6G32610_001, GSMUA_Achr1G28000_001, GSMUA_Achr6G12420_001, GSMUA_Achr3G28240_001, GSMUA_Achr7G26440_001, GSMUA_Achr7G17140_001, GSMUA_Achr7G04160_001, GSMUA_Achr8G23400_001, GSMUA_Achr10G00920_001, GSMUA_Achr8G11090_001,
GSMUA_Achr9G05600_001, GSMUA_Achr1G20760_001, GSMUA_Achr7G15910_001, GSMUA_Achr5G08260_001, GSMUA_Achr7G09730_001, GSMUA_Achr8G24670_001, GSMUA_Achr1G25460_001, GSMUA_Achr3G01830_001, GSMUA_Achr6G22480_001, GSMUA_Achr4G31580_001, GSMUA_AchrUn_randomG26920_001, GSMUA_Achr8G33292_001, GSMUA_Achr11G23860_001, GSMUA_Achr8G20600_001, GSMUA_Achr6G04850_001, GSMUA_Achr6G31850_001, GSMUA_Achr3G07540_001, GSMUA_Achr11G19060_001, GSMUA_Achr7G16680_001, GSMUA_Achr5G19030_001, GSMUA_Achr3G06550_001, GSMUA_Achr11G10490_001, GSMUA_Achr1G19470_001, GSMUA_Achr8G18280_001, GSMUA_Achr7G00940_001,
GSMUA_Achr10G03630_001, GSMUA_Achr6G26400_001, GSMUA_Achr2G22020_001, GSMUA_Achr10G07760_001, GSMUA_Achr6G15860_001, GSMUA_Achr6G31140_001, GSMUA_Achr3G25440_001, GSMUA_Achr3G03820_001, GSMUA_Achr1G12690_001, GSMUA_Achr5G02022_001, GSMUA_Achr8G19160_001, GSMUA_Achr9G20542_001, GSMUA_Achr5G22730_001, GSMUA_Achr1G05680_001, GSMUA_Achr8G29500_001, GSMUA_Achr2G00220_001, GSMUA_Achr11G07260_001, GSMUA_Achr5G01140_001, GSMUA_Achr5G19270_001, GSMUA_Achr1G13300_001, GSMUA_Achr8G25010_001, GSMUA_Achr4G05070_001, GSMUA_Achr3G29960_001, GSMUA_Achr7G23000_001, GSMUA_Achr8G08930_001,
GSMUA_AchrUn_randomG14770_001, GSMUA_Achr8G06580_001, GSMUA_Achr10G20040_001, GSMUA_Achr10G26534_001, GSMUA_Achr2G06960_001, GSMUA_AchrUn_randomG06170_001, GSMUA_Achr11G04010_001, GSMUA_Achr9G13160_001, GSMUA_Achr3G08700_001, GSMUA_Achr1G01870_001, GSMUA_Achr9G24910_001, GSMUA_Achr7G09500_001, GSMUA_Achr8G33760_001, GSMUA_Achr6G12120_001, GSMUA_Achr8G29040_001, GSMUA_Achr8G27330_001, GSMUA_Achr3G17400_001, GSMUA_Achr8G02960_001, GSMUA_AchrUn_randomG11580_001, GSMUA_Achr8G08580_001, GSMUA_Achr8G22110_001, GSMUA_Achr6G29990_001, GSMUA_Achr1G06740_001, GSMUA_Achr7G15780_001, GSMUA_Achr4G25160_001,
GSMUA_AchrUn_randomG24660_001, GSMUA_Achr10G25130_001, GSMUA_Achr1G16440_001, GSMUA_Achr1G02430_001, GSMUA_Achr2G11720_001, GSMUA_Achr4G02580_001, GSMUA_Achr9G18830_001, GSMUA_AchrUn_randomG14310_001, GSMUA_Achr4G13150_001, GSMUA_Achr9G19820_001, GSMUA_Achr3G01350_001, GSMUA_Achr4G24970_001, GSMUA_Achr2G23240_001, GSMUA_Achr8G29160_001, GSMUA_Achr10G16400_001, GSMUA_Achr4G06040_001, GSMUA_Achr6G24940_001, GSMUA_Achr5G20020_001, GSMUA_Achr4G32570_001, GSMUA_Achr7G16970_001, GSMUA_Achr5G21350_001, GSMUA_Achr10G02400_001, GSMUA_AchrUn_randomG21980_001, GSMUA_Achr7G16790_001, GSMUA_Achr5G24120_001,
GSMUA_Achr4G15150_001, GSMUA_Achr6G26530_001, GSMUA_Achr4G22610_001, GSMUA_Achr6G08530_001, GSMUA_Achr9G20030_001, GSMUA_Achr11G11980_001, GSMUA_Achr1G20030_001, GSMUA_Achr8G16730_001, GSMUA_Achr3G29550_001, GSMUA_Achr6G15970_001, GSMUA_Achr4G13450_001, GSMUA_Achr6G04060_001, GSMUA_Achr7G03830_001, GSMUA_Achr10G02320_001, GSMUA_Achr11G18170_001, GSMUA_AchrUn_randomG23050_001, GSMUA_Achr10G05370_001, GSMUA_Achr4G30590_001, GSMUA_Achr7G17010_001, GSMUA_Achr6G19710_001, GSMUA_Achr7G27030_001, GSMUA_AchrUn_randomG01030_001, GSMUA_Achr4G12030_001, GSMUA_Achr9G28840_001, GSMUA_Achr9G13303_001,
GSMUA_Achr3G22460_001, GSMUA_Achr5G05480_001, GSMUA_Achr5G22720_001, GSMUA_Achr1G24520_001, GSMUA_Achr8G24750_001, GSMUA_Achr3G28830_001, GSMUA_Achr11G22690_001, GSMUA_Achr9G19770_001, GSMUA_Achr11G14820_001, GSMUA_Achr6G35450_001, GSMUA_Achr6G01940_001, GSMUA_Achr3G23240_001, GSMUA_Achr6G30550_001, GSMUA_Achr2G14110_001, GSMUA_Achr4G04070_001, GSMUA_Achr7G18800_001, GSMUA_Achr5G25780_001, GSMUA_Achr9G12600_001, GSMUA_Achr9G11830_001, GSMUA_Achr8G00060_001, GSMUA_Achr10G22060_001, GSMUA_Achr2G01220_001, GSMUA_AchrUn_randomG12160_001, GSMUA_Achr11G05110_001, GSMUA_Achr9G12950_001,
GSMUA_AchrUn_randomG08120_001, GSMUA_Achr2G07720_001, GSMUA_Achr2G01990_001, GSMUA_Achr9G23180_001, GSMUA_AchrUn_randomG00010_001, GSMUA_Achr1G16760_001, GSMUA_Achr1G17060_001, GSMUA_Achr3G18030_001, GSMUA_Achr6G15600_001, GSMUA_Achr10G26532_001, GSMUA_Achr11G06200_001, GSMUA_Achr4G01830_001, GSMUA_Achr7G23700_001, GSMUA_Achr5G03460_001, GSMUA_Achr2G07302_001, GSMUA_Achr8G05240_001, GSMUA_Achr6G00450_001, GSMUA_Achr1G18020_001, GSMUA_Achr1G06580_001, GSMUA_Achr2G22000_001, GSMUA_Achr5G00710_001, GSMUA_Achr3G03810_001, GSMUA_Achr9G27290_001, GSMUA_Achr10G27880_001, GSMUA_Achr9G05230_001,
GSMUA_Achr6G08880_001, GSMUA_Achr7G17280_001, GSMUA_Achr5G17650_001, GSMUA_Achr5G00690_001, GSMUA_Achr4G11130_001, GSMUA_Achr4G17960_001, GSMUA_Achr10G29900_001, GSMUA_Achr8G01040_001, GSMUA_Achr6G23070_001, GSMUA_Achr10G13000_001, GSMUA_Achr9G27302_001, GSMUA_Achr1G25480_001, GSMUA_Achr3G00420_001, GSMUA_Achr5G24440_001, GSMUA_Achr6G28060_001, GSMUA_AchrUn_randomG27510_001, GSMUA_Achr7G11040_001, GSMUA_Achr2G17110_001, GSMUA_Achr3G02220_001, GSMUA_AchrUn_randomG02330_001, GSMUA_Achr4G22060_001, GSMUA_Achr11G23220_001, GSMUA_Achr9G23160_001, GSMUA_Achr11G11002_001, GSMUA_Achr1G03710_001,
GSMUA_Achr9G10880_001, GSMUA_Achr11G05230_001, GSMUA_Achr4G07600_001, GSMUA_Achr2G18090_001, GSMUA_Achr6G05940_001, GSMUA_AchrUn_randomG29180_001, GSMUA_Achr5G19710_001, GSMUA_Achr7G11950_001, GSMUA_Achr10G27590_001, GSMUA_Achr6G06650_001, GSMUA_Achr5G04650_001, GSMUA_Achr2G11860_001, GSMUA_Achr3G28070_001, GSMUA_Achr4G27550_001, GSMUA_Achr4G01350_001, GSMUA_Achr4G19850_001, GSMUA_Achr10G23080_001, GSMUA_Achr6G26470_001, GSMUA_Achr9G26340_001, GSMUA_Achr6G19830_001, GSMUA_Achr5G09840_001, GSMUA_Achr3G20720_001, GSMUA_AchrUn_randomG08420_001, GSMUA_Achr4G06200_001, GSMUA_Achr1G24860_001,
GSMUA_Achr9G22190_001, GSMUA_Achr1G12380_001, GSMUA_Achr7G20550_001, GSMUA_Achr9G26140_001, GSMUA_Achr3G14540_001, GSMUA_Achr6G19980_001, GSMUA_Achr8G15830_001, GSMUA_Achr6G29880_001, GSMUA_Achr2G19740_001, GSMUA_Achr11G19920_001, GSMUA_Achr7G05630_001, GSMUA_Achr6G29420_001, GSMUA_Achr5G29540_001, GSMUA_Achr11G09650_001, GSMUA_Achr10G17010_001, GSMUA_Achr8G33600_001, GSMUA_Achr4G21720_001, GSMUA_Achr10G15540_001, GSMUA_Achr1G01080_001, GSMUA_Achr6G13280_001, GSMUA_AchrUn_randomG22500_001, GSMUA_Achr7G13310_001, GSMUA_Achr1G00680_001, GSMUA_Achr10G27310_001, GSMUA_Achr4G13370_001,
GSMUA_Achr9G23910_001, GSMUA_Achr3G32490_001, GSMUA_Achr4G12860_001, GSMUA_Achr9G15690_001, GSMUA_Achr7G22490_001, GSMUA_AchrUn_randomG21940_001, GSMUA_Achr1G14590_001, GSMUA_Achr6G05290_001, GSMUA_Achr7G01590_001, GSMUA_Achr8G32470_001, GSMUA_Achr11G25300_001, GSMUA_Achr1G24460_001, GSMUA_Achr3G26700_001, GSMUA_Achr9G10730_001, GSMUA_Achr1G23782_001, GSMUA_Achr11G10470_001, GSMUA_Achr9G25760_001, GSMUA_Achr8G06160_001, GSMUA_AchrUn_randomG28640_001, GSMUA_Achr6G23440_001, GSMUA_Achr6G26750_001, GSMUA_Achr4G07000_001, GSMUA_Achr2G09550_001, GSMUA_Achr8G24130_001, GSMUA_Achr6G24570_001,
GSMUA_Achr9G05380_001, GSMUA_Achr11G07930_001, GSMUA_Achr4G29290_001, GSMUA_Achr7G14540_001, GSMUA_Achr8G14100_001, GSMUA_Achr2G18910_001, GSMUA_AchrUn_randomG01410_001, GSMUA_Achr7G09510_001, GSMUA_Achr9G23070_001, GSMUA_Achr3G06800_001, GSMUA_Achr8G32170_001, GSMUA_Achr11G10410_001, GSMUA_Achr1G20280_001, GSMUA_AchrUn_randomG13190_001, GSMUA_Achr4G22660_001, GSMUA_Achr5G14220_001, GSMUA_Achr11G13490_001, GSMUA_Achr5G29290_001, GSMUA_Achr3G09040_001, GSMUA_Achr11G01370_001, GSMUA_AchrUn_randomG24520_001, GSMUA_Achr4G04980_001, GSMUA_Achr10G31150_001, GSMUA_Achr9G20700_001, GSMUA_Achr5G06880_001,
GSMUA_Achr5G28600_001, GSMUA_Achr2G20970_001, GSMUA_Achr8G32650_001, GSMUA_Achr10G07390_001, GSMUA_Achr7G20570_001, GSMUA_Achr10G29930_001, GSMUA_Achr6G08840_001, GSMUA_Achr10G19530_001, GSMUA_Achr11G09750_001, GSMUA_Achr6G12700_001, GSMUA_Achr4G17780_001, GSMUA_AchrUn_randomG26550_001, GSMUA_Achr2G02940_001, GSMUA_Achr3G14030_001, GSMUA_Achr7G04810_001, GSMUA_Achr6G04140_001, GSMUA_Achr5G05980_001, GSMUA_Achr10G17990_001, GSMUA_Achr11G12010_001, GSMUA_Achr8G19620_001, GSMUA_Achr9G12360_001, GSMUA_Achr6G13030_001, GSMUA_Achr8G14490_001, GSMUA_Achr2G01060_001, GSMUA_Achr5G16170_001,
GSMUA_Achr4G04310_001, GSMUA_Achr7G17400_001, GSMUA_Achr8G31940_001, GSMUA_Achr8G06750_001, GSMUA_Achr1G09470_001, GSMUA_AchrUn_randomG09350_001, GSMUA_Achr5G08160_001, GSMUA_Achr6G36400_001, GSMUA_Achr6G09380_001, GSMUA_Achr5G18890_001, GSMUA_Achr1G12070_001, GSMUA_Achr10G02660_001, GSMUA_Achr3G06000_001, GSMUA_Achr8G11760_001, GSMUA_Achr6G00050_001, GSMUA_AchrUn_randomG02190_001, GSMUA_Achr7G01550_001, GSMUA_Achr11G01520_001, GSMUA_Achr8G28010_001, GSMUA_Achr4G28780_001, GSMUA_Achr10G29000_001, GSMUA_Achr7G12020_001, GSMUA_AchrUn_randomG03670_001, GSMUA_Achr9G25000_001, GSMUA_AchrUn_randomG21230_001,
GSMUA_Achr6G35123_001, GSMUA_Achr10G17870_001, GSMUA_Achr7G22040_001, GSMUA_Achr3G31960_001, GSMUA_Achr5G27510_001, GSMUA_Achr6G32740_001, GSMUA_AchrUn_randomG28190_001, GSMUA_Achr5G15790_001, GSMUA_Achr3G10510_001, GSMUA_Achr1G18770_001, GSMUA_Achr10G18660_001, GSMUA_Achr5G06200_001, GSMUA_Achr11G21140_001, GSMUA_AchrUn_randomG15150_001, GSMUA_Achr6G36900_001, GSMUA_Achr8G10020_001, GSMUA_Achr3G15520_001, GSMUA_Achr10G08880_001, GSMUA_Achr6G18000_001, GSMUA_Achr5G24030_001, GSMUA_AchrUn_randomG01760_001, GSMUA_Achr4G20500_001, GSMUA_Achr11G11020_001, GSMUA_Achr5G20330_001, GSMUA_Achr3G10930_001,
GSMUA_Achr6G17510_001, GSMUA_Achr2G12290_001, GSMUA_Achr8G06760_001, GSMUA_Achr7G07030_001, GSMUA_Achr6G02240_001, GSMUA_Achr8G11650_001, GSMUA_Achr3G04580_001, GSMUA_Achr10G23450_001, GSMUA_Achr5G15510_001, GSMUA_Achr2G20570_001, GSMUA_Achr6G28480_001, GSMUA_Achr3G32430_001, GSMUA_Achr8G06192_001, GSMUA_Achr4G11050_001, GSMUA_Achr3G12240_001, GSMUA_Achr5G10510_001, GSMUA_Achr2G07930_001, GSMUA_Achr8G12330_001, GSMUA_Achr9G19660_001, GSMUA_AchrUn_randomG27010_001, GSMUA_Achr9G27610_001, GSMUA_Achr6G17570_001, GSMUA_Achr8G13550_001, GSMUA_Achr5G01420_001, GSMUA_Achr2G04680_001,
GSMUA_Achr6G31150_001, GSMUA_Achr4G20314_001, GSMUA_Achr4G31000_001, GSMUA_Achr10G30440_001, GSMUA_Achr2G05093_001, GSMUA_Achr6G12030_001, GSMUA_Achr9G09750_001, GSMUA_Achr5G12360_001, GSMUA_Achr3G18140_001, GSMUA_Achr6G24430_001, GSMUA_Achr9G07430_001, GSMUA_Achr10G27270_001, GSMUA_Achr3G29480_001, GSMUA_Achr8G23670_001, GSMUA_AchrUn_randomG18080_001, GSMUA_Achr11G02510_001, GSMUA_AchrUn_randomG04240_001, GSMUA_Achr5G15660_001, GSMUA_Achr5G13940_001, GSMUA_Achr7G15320_001, GSMUA_Achr8G30950_001, GSMUA_Achr3G07990_001, GSMUA_Achr4G06400_001, GSMUA_Achr3G14080_001, GSMUA_Achr8G32220_001,
GSMUA_Achr10G17100_001, GSMUA_Achr11G06850_001, GSMUA_Achr2G06220_001, GSMUA_Achr1G18970_001, GSMUA_Achr8G13430_001, GSMUA_Achr6G20170_001, GSMUA_Achr8G07980_001, GSMUA_Achr10G09680_001, GSMUA_AchrUn_randomG08020_001, GSMUA_Achr1G16250_001, GSMUA_Achr11G04440_001, GSMUA_Achr1G25290_001, GSMUA_Achr3G25930_001, GSMUA_Achr6G21340_001, GSMUA_Achr7G04470_001, GSMUA_Achr8G26640_001, GSMUA_Achr9G01680_001, GSMUA_Achr3G13910_001, GSMUA_Achr3G02880_001, GSMUA_Achr4G23510_001, GSMUA_Achr7G15360_001, GSMUA_Achr6G36110_001, GSMUA_Achr9G15650_001, GSMUA_Achr4G00360_001, GSMUA_Achr11G10070_001,
GSMUA_Achr6G14390_001, GSMUA_Achr8G33750_001, GSMUA_Achr7G25220_001, GSMUA_Achr10G04980_001, GSMUA_Achr3G11930_001, GSMUA_Achr11G03730_001, GSMUA_Achr3G26100_001, GSMUA_Achr6G11430_001, GSMUA_Achr11G16940_001, GSMUA_Achr5G11420_001, GSMUA_Achr2G14810_001, GSMUA_Achr8G30870_001, GSMUA_Achr8G10510_001, GSMUA_Achr1G00620_001, GSMUA_Achr3G21920_001, GSMUA_Achr7G03270_001, GSMUA_Achr4G13930_001, GSMUA_Achr11G13622_001, GSMUA_Achr1G17970_001, GSMUA_Achr8G24200_001, GSMUA_Achr4G17370_001, GSMUA_Achr8G31180_001, GSMUA_Achr10G11740_001, GSMUA_Achr4G06270_001, GSMUA_AchrUn_randomG24530_001,
GSMUA_Achr4G21170_001, GSMUA_Achr2G09740_001, GSMUA_Achr8G33990_001, GSMUA_Achr8G01810_001, GSMUA_Achr8G33260_001, GSMUA_Achr7G18820_001, GSMUA_Achr3G20910_001, GSMUA_AchrUn_randomG26570_001, GSMUA_Achr2G02450_001, GSMUA_Achr7G06660_001, GSMUA_Achr6G07830_001, GSMUA_Achr6G23170_001, GSMUA_Achr6G13050_001, GSMUA_Achr10G23600_001, GSMUA_AchrUn_randomG00510_001, GSMUA_Achr6G35150_001, GSMUA_Achr6G32820_001, GSMUA_Achr1G14130_001, GSMUA_Achr4G05750_001, GSMUA_Achr4G08630_001, GSMUA_Achr9G11170_001, GSMUA_Achr9G24210_001, GSMUA_Achr4G17840_001, GSMUA_Achr10G13810_001, GSMUA_Achr5G27230_001,
GSMUA_Achr11G09520_001, GSMUA_Achr8G00730_001, GSMUA_Achr4G12370_001, GSMUA_Achr9G22840_001, GSMUA_Achr5G00560_001, GSMUA_Achr6G15470_001, GSMUA_Achr4G19390_001, GSMUA_Achr2G03962_001, GSMUA_Achr9G17890_001, GSMUA_Achr4G01950_001, GSMUA_Achr10G23180_001, GSMUA_Achr8G32670_001, GSMUA_Achr4G08810_001, GSMUA_Achr2G21140_001, GSMUA_Achr11G16880_001, GSMUA_Achr11G26440_001, GSMUA_AchrUn_randomG12200_001, GSMUA_Achr4G30080_001, GSMUA_Achr9G16930_001, GSMUA_Achr8G07680_001, GSMUA_Achr9G21730_001, GSMUA_Achr2G16520_001, GSMUA_Achr8G33240_001, GSMUA_Achr6G08120_001, GSMUA_Achr5G20620_001,
GSMUA_Achr10G20972_001, GSMUA_Achr7G16140_001, GSMUA_Achr4G24140_001, GSMUA_Achr9G17810_001, GSMUA_Achr11G17110_001, GSMUA_Achr7G17810_001, GSMUA_Achr6G23670_001, GSMUA_Achr10G20860_001, GSMUA_Achr2G18210_001, GSMUA_Achr9G30650_001, GSMUA_Achr5G23090_001, GSMUA_Achr7G08560_001, GSMUA_Achr11G07430_001, GSMUA_Achr8G13140_001, GSMUA_Achr11G25910_001, GSMUA_Achr4G06250_001, GSMUA_Achr11G26300_001, GSMUA_Achr9G15570_001, GSMUA_Achr9G02640_001, GSMUA_Achr8G16270_001, GSMUA_Achr4G10694_001, GSMUA_Achr6G02650_001, GSMUA_Achr7G19800_001, GSMUA_Achr1G23100_001, GSMUA_Achr9G30680_001,
GSMUA_Achr8G26880_001, GSMUA_Achr1G01510_001, GSMUA_Achr7G09080_001, GSMUA_Achr2G19070_001, GSMUA_Achr5G03040_001, GSMUA_Achr4G14800_001, GSMUA_Achr6G17350_001, GSMUA_Achr9G08930_001, GSMUA_Achr3G26480_001, GSMUA_Achr4G19070_001, GSMUA_Achr9G10640_001, GSMUA_Achr10G16160_001, GSMUA_Achr10G15930_001, GSMUA_Achr3G19500_001, GSMUA_Achr6G01270_001, GSMUA_Achr9G14200_001, GSMUA_Achr6G01730_001, GSMUA_Achr4G21000_001, GSMUA_Achr8G13450_001, GSMUA_Achr5G01950_001, GSMUA_Achr1G10840_001, GSMUA_Achr11G22450_001, GSMUA_Achr4G21530_001, GSMUA_Achr3G27170_001, GSMUA_Achr1G02040_001,
GSMUA_Achr3G15190_001, GSMUA_Achr9G03770_001, GSMUA_Achr3G12710_001, GSMUA_Achr1G07010_001, GSMUA_Achr3G25660_001, GSMUA_Achr10G14190_001, GSMUA_Achr1G07910_001, GSMUA_Achr8G15050_001, GSMUA_Achr3G13960_001, GSMUA_Achr7G16880_001, GSMUA_Achr5G26200_001, GSMUA_Achr3G14650_001, GSMUA_Achr11G23510_001, GSMUA_Achr2G16740_001, GSMUA_Achr4G04010_001, GSMUA_Achr4G22230_001, GSMUA_Achr2G21190_001, GSMUA_Achr6G14280_001, GSMUA_Achr4G14050_001, GSMUA_Achr8G23370_001, GSMUA_Achr8G12140_001, GSMUA_Achr8G31350_001, GSMUA_Achr1G12040_001, GSMUA_Achr11G14990_001, GSMUA_Achr5G24300_001,
GSMUA_Achr2G09320_001, GSMUA_Achr8G08430_001, GSMUA_AchrUn_randomG28600_001, GSMUA_Achr11G15430_001, GSMUA_Achr3G12230_001, GSMUA_Achr6G29360_001, GSMUA_Achr5G28230_001, GSMUA_Achr11G20370_001, GSMUA_Achr9G07360_001, GSMUA_Achr5G03690_001, GSMUA_AchrUn_randomG28070_001, GSMUA_Achr1G00870_001, GSMUA_Achr4G10170_001, GSMUA_Achr6G28980_001, GSMUA_Achr8G12990_001, GSMUA_Achr10G29580_001, GSMUA_Achr6G18310_001, GSMUA_Achr2G09210_001, GSMUA_Achr6G01430_001, GSMUA_Achr8G12350_001, GSMUA_Achr9G22600_001, GSMUA_Achr7G04690_001, GSMUA_Achr11G10680_001, GSMUA_Achr8G27780_001, GSMUA_Achr5G01240_001,
GSMUA_Achr8G25680_001, GSMUA_Achr6G08410_001, GSMUA_Achr11G22730_001, GSMUA_Achr5G17370_001, GSMUA_Achr1G16490_001, GSMUA_Achr8G15230_001, GSMUA_Achr5G00090_001, GSMUA_AchrUn_randomG05270_001, GSMUA_Achr3G10320_001, GSMUA_Achr4G27300_001, GSMUA_Achr3G32410_001, GSMUA_Achr10G10340_001, GSMUA_Achr8G15080_001, GSMUA_Achr9G15360_001, GSMUA_AchrUn_randomG04920_001, GSMUA_AchrUn_randomG21330_001, GSMUA_Achr6G20720_001, GSMUA_Achr8G33572_001, GSMUA_Achr5G08000_001, GSMUA_Achr1G17520_001, GSMUA_Achr3G16950_001, GSMUA_AchrUn_randomG04820_001, GSMUA_Achr11G00240_001, GSMUA_Achr3G09480_001, GSMUA_Achr5G04180_001,
GSMUA_Achr10G12430_001, GSMUA_Achr7G13270_001, GSMUA_AchrUn_randomG19270_001, GSMUA_Achr2G22100_001, GSMUA_Achr11G16590_001, GSMUA_Achr2G00240_001, GSMUA_Achr4G17010_001, GSMUA_Achr4G29280_001, GSMUA_Achr7G18480_001, GSMUA_Achr5G08470_001, GSMUA_Achr4G21390_001, GSMUA_Achr1G02140_001, GSMUA_Achr9G18040_001, GSMUA_Achr6G31540_001, GSMUA_Achr3G30722_001, GSMUA_Achr4G22390_001, GSMUA_Achr8G07360_001, GSMUA_AchrUn_randomG07070_001, GSMUA_Achr3G31920_001, GSMUA_Achr6G19880_001, GSMUA_Achr6G00200_001, GSMUA_Achr5G18640_001, GSMUA_Achr1G03100_001, GSMUA_Achr10G17470_001, GSMUA_Achr4G33430_001,
GSMUA_Achr1G19990_001, GSMUA_Achr10G06610_001, GSMUA_Achr7G27010_001, GSMUA_Achr8G07720_001, GSMUA_Achr10G29980_001, GSMUA_AchrUn_randomG03440_001, GSMUA_Achr7G11220_001, GSMUA_Achr2G22350_001, GSMUA_AchrUn_randomG08080_001, GSMUA_Achr1G00370_001, GSMUA_AchrUn_randomG16910_001, GSMUA_Achr6G36630_001, GSMUA_Achr1G06000_001, GSMUA_Achr7G08580_001, GSMUA_Achr11G05522_001, GSMUA_Achr8G23850_001, GSMUA_Achr5G17250_001, GSMUA_Achr4G03460_001, GSMUA_Achr1G22250_001, GSMUA_AchrUn_randomG16270_001, GSMUA_Achr4G12320_001, GSMUA_AchrUn_randomG05140_001, GSMUA_AchrUn_randomG07220_001, GSMUA_Achr9G19090_001, GSMUA_Achr1G10190_001,
GSMUA_Achr10G30120_001, GSMUA_Achr8G21240_001, GSMUA_Achr10G21030_001, GSMUA_Achr8G19370_001, GSMUA_Achr11G13610_001, GSMUA_Achr4G20400_001, GSMUA_Achr8G08050_001, GSMUA_Achr1G07810_001, GSMUA_Achr9G09080_001, GSMUA_Achr5G13470_001, GSMUA_Achr6G32070_001, GSMUA_Achr8G21590_001, GSMUA_Achr9G13440_001, GSMUA_Achr2G00850_001, GSMUA_Achr8G01870_001, GSMUA_Achr2G01010_001, GSMUA_Achr6G22330_001, GSMUA_AchrUn_randomG19260_001, GSMUA_Achr4G11550_001, GSMUA_Achr5G04310_001, GSMUA_Achr3G30910_001, GSMUA_Achr5G05610_001, GSMUA_AchrUn_randomG01430_001, GSMUA_Achr9G10480_001, GSMUA_Achr7G10280_001,
GSMUA_Achr5G03550_001, GSMUA_Achr1G06400_001, GSMUA_Achr3G11260_001, GSMUA_Achr11G01950_001, GSMUA_Achr4G08460_001, GSMUA_Achr3G16190_001, GSMUA_Achr2G05730_001, GSMUA_Achr7G00760_001, GSMUA_Achr2G11030_001, GSMUA_Achr4G30040_001, GSMUA_Achr9G03340_001, GSMUA_Achr6G36150_001, GSMUA_Achr9G15150_001, GSMUA_Achr1G09620_001, GSMUA_Achr6G23030_001, GSMUA_Achr3G10020_001, GSMUA_Achr6G35910_001, GSMUA_Achr5G18400_001, GSMUA_Achr11G16540_001, GSMUA_Achr11G09740_001, GSMUA_Achr7G04150_001, GSMUA_Achr11G01790_001, GSMUA_Achr5G18000_001, GSMUA_Achr8G18850_001, GSMUA_AchrUn_randomG26100_001,
GSMUA_Achr5G04800_001, GSMUA_Achr7G26230_001, GSMUA_Achr10G13063_001, GSMUA_Achr3G27910_001, GSMUA_Achr11G12020_001, GSMUA_Achr5G07910_001, GSMUA_Achr4G05590_001, GSMUA_Achr7G14500_001, GSMUA_Achr3G25680_001, GSMUA_AchrUn_randomG10320_001, GSMUA_Achr10G15830_001, GSMUA_Achr6G22860_001, GSMUA_Achr10G19470_001, GSMUA_Achr4G22220_001, GSMUA_Achr2G16640_001, GSMUA_Achr2G13490_001, GSMUA_Achr5G01090_001, GSMUA_Achr4G27750_001, GSMUA_Achr9G09650_001, GSMUA_Achr5G05420_001, GSMUA_Achr6G23140_001, GSMUA_Achr10G25060_001, GSMUA_Achr1G26080_001, GSMUA_Achr2G19650_001, GSMUA_Achr6G07290_001,
GSMUA_Achr9G18580_001, GSMUA_Achr6G08380_001, GSMUA_Achr4G28320_001, GSMUA_Achr4G17630_001, GSMUA_Achr11G12470_001, GSMUA_Achr10G02450_001, GSMUA_Achr10G18160_001, GSMUA_Achr5G24720_001, GSMUA_Achr8G20220_001, GSMUA_Achr1G02700_001, GSMUA_AchrUn_randomG26400_001, GSMUA_Achr8G09260_001, GSMUA_Achr5G28190_001, GSMUA_Achr2G18040_001, GSMUA_Achr4G02890_001, GSMUA_Achr11G11730_001, GSMUA_Achr11G22560_001, GSMUA_Achr3G03340_001, GSMUA_Achr6G06920_001, GSMUA_Achr6G09500_001, GSMUA_Achr8G15320_001, GSMUA_Achr9G26220_001, GSMUA_Achr1G26300_001, GSMUA_Achr7G15430_001, GSMUA_Achr11G14340_001,
GSMUA_Achr8G21500_001, GSMUA_Achr5G02025_001, GSMUA_Achr7G03600_001, GSMUA_Achr2G11980_001, GSMUA_Achr2G15600_001, GSMUA_Achr1G08490_001, GSMUA_Achr6G21270_001, GSMUA_Achr11G04990_001, GSMUA_Achr6G05710_001, GSMUA_Achr8G02380_001, GSMUA_Achr3G05040_001, GSMUA_Achr10G11020_001, GSMUA_AchrUn_randomG23810_001, GSMUA_Achr11G02563_001, GSMUA_Achr8G20370_001, GSMUA_Achr10G27832_001, GSMUA_Achr8G33280_001, GSMUA_Achr2G13610_001, GSMUA_Achr10G09120_001, GSMUA_Achr5G07850_001, GSMUA_Achr6G27100_001, GSMUA_Achr9G17710_001, GSMUA_Achr9G18790_001, GSMUA_Achr9G14720_001, GSMUA_Achr5G13210_001,
GSMUA_Achr8G18640_001, GSMUA_Achr4G06320_001, GSMUA_Achr2G13090_001, GSMUA_Achr4G18070_001, GSMUA_Achr8G17840_001, GSMUA_Achr1G03310_001, GSMUA_Achr8G31500_001, GSMUA_Achr2G20030_001, GSMUA_AchrUn_randomG21700_001, GSMUA_Achr2G13200_001, GSMUA_AchrUn_randomG22400_001, GSMUA_Achr8G03770_001, GSMUA_Achr7G07032_001, GSMUA_Achr1G12140_001, GSMUA_Achr2G12650_001, GSMUA_Achr4G28900_001, GSMUA_Achr9G26010_001, GSMUA_Achr1G21690_001, GSMUA_Achr10G19150_001, GSMUA_Achr10G16450_001, GSMUA_Achr4G18760_001, GSMUA_Achr9G01660_001, GSMUA_AchrUn_randomG14620_001, GSMUA_Achr10G10380_001, GSMUA_Achr7G09830_001,
GSMUA_Achr8G09140_001, GSMUA_Achr10G12640_001, GSMUA_Achr9G14840_001, GSMUA_Achr10G02650_001

Regulon: GSMUA_Achr3G21460_001 targets
